Glycolysis in Thyridium curvatum

Class: Carbohydrate degradation. Proteins placed by automatic annotation (unreviewed entries).

Sub-pathway: D-glyceraldehyde 3-phosphate and glycerone phosphate from D-glucose
Step 1 of 4: hexokinase (EC 2.7.1.1). Genes: E0L32_003733 (A0A507BGI8)
  a D-hexose + ATP = a D-hexose 6-phosphate + ADP + H(+) [RHEA:22740]
  D-fructose + ATP = D-fructose 6-phosphate + ADP + H(+) [RHEA:16125]
Step 2 of 4: glucose-6-phosphate isomerase (EC 5.3.1.9). Genes: pgi (E0L32_000240, A0A507B9Q0)
  alpha-D-glucose 6-phosphate = beta-D-fructose 6-phosphate [RHEA:11816]
Step 3 of 4: 6-phosphofructokinase (EC 2.7.1.11). Genes: E0L32_005605 (A0A507ASX4)
  beta-D-fructose 6-phosphate + ATP = beta-D-fructose 1,6-bisphosphate + ADP + H(+) [RHEA:16109]
Step 4 of 4: fructose-bisphosphate aldolase (EC 4.1.2.13). Genes: E0L32_005477 (A0A507B3U4), E0L32_000687 (A0A507B790), E0L32_003224 (A0A507BCX0)
  beta-D-fructose 1,6-bisphosphate = D-glyceraldehyde 3-phosphate + dihydroxyacetone phosphate [RHEA:14729]

Sub-pathway: D-glyceraldehyde 3-phosphate from glycerone phosphate
Step 1 of 1: triose-phosphate isomerase (EC 5.3.1.1). Genes: E0L32_007256 (A0A507B4Y8)
  D-glyceraldehyde 3-phosphate = dihydroxyacetone phosphate [RHEA:18585]

Sub-pathway: pyruvate from D-glyceraldehyde 3-phosphate
Step 1 of 5: glyceraldehyde-3-phosphate dehydrogenase (phosphorylating) (EC 1.2.1.12); glyceraldehyde-3-phosphate dehydrogenase (NAD(P)(+)) (phosphorylating) (EC 1.2.1.59). Genes: E0L32_009270 (A0A507AQ44)
  D-glyceraldehyde 3-phosphate + phosphate + NAD(+) = (2R)-3-phospho-glyceroyl phosphate + NADH + H(+) [RHEA:10300]
Step 3 of 5: phosphoglycerate mutase (2,3-diphosphoglycerate-dependent) (EC 5.4.2.11); phosphoglycerate mutase (2,3-diphosphoglycerate-independent) (EC 5.4.2.12). Genes: E0L32_002220 (A0A507AKZ3), E0L32_002705 (A0A507BFR3)
  (2R)-2-phosphoglycerate = (2R)-3-phosphoglycerate [RHEA:15901]
Step 4 of 5: phosphopyruvate hydratase (EC 4.2.1.11). Genes: E0L32_004382 (A0A507AZI8), E0L32_000295 (A0A507BG52)
  (2R)-2-phosphoglycerate = phosphoenolpyruvate + H2O [RHEA:10164]
Step 5 of 5: pyruvate kinase (EC 2.7.1.40). Genes: E0L32_010833 (A0A507AQS9)
  pyruvate + ATP = phosphoenolpyruvate + ADP + H(+) [RHEA:18157]

Not placed at a step:
Other members. Genes: E0L32_001356 (A0A507AYQ9), E0L32_007311 (A0A507B582), E0L32_003192 (A0A507BE97)
